Organism: Cenchrus purpureus
Source: MapMan bin assignment (PLAZA 5.0)

Genes assigned to this bin (3):
- GWHGAORA055719
- GWHGAORA050027
- GWHGAORA027298

MapMan bin: Protein homeostasis > proteolysis > serine-type peptidase activities > S9-class plastidial glutamyl peptidase (CGEP)
Identifier: 19.4.2.10
Parent bin: Protein homeostasis > proteolysis > serine-type peptidase activities
